Organism: Phenylobacterium hankyongense. Proteins placed by automatic annotation (unreviewed entries).

Sub-pathway: D-ribose 5-phosphate from D-ribulose 5-phosphate (non-oxidative stage)
Step 1 of 1: ribose-5-phosphate isomerase (EC 5.3.1.6). Genes: rpiA (DJ021_14900, A0A328B1F6)
  aldehydo-D-ribose 5-phosphate = D-ribulose 5-phosphate [RHEA:14657]

Sub-pathway: D-glyceraldehyde 3-phosphate and beta-D-fructose 6-phosphate from D-ribose 5-phosphate and D-xylulose 5-phosphate (non-oxidative stage)
Step 2 of 3: transaldolase (EC 2.2.1.2). Genes: fsa (DJ021_05345, A0A328B014)
  D-sedoheptulose 7-phosphate + D-glyceraldehyde 3-phosphate = D-erythrose 4-phosphate + beta-D-fructose 6-phosphate [RHEA:17053]

Sub-pathway: D-ribulose 5-phosphate from D-glucose 6-phosphate (oxidative stage)
Step 1 of 3: glucose-6-phosphate dehydrogenase (NADP(+)) (EC 1.1.1.49); glucose-6-phosphate dehydrogenase [NAD(P)(+)] (EC 1.1.1.363). Genes: zwf (DJ021_04335, A0A328AVD2)
  D-glucose 6-phosphate + NADP(+) = 6-phospho-D-glucono-1,5-lactone + NADPH + H(+) [RHEA:15841]
Step 2 of 3: 6-phosphogluconolactonase (EC 3.1.1.31). Genes: pgl (DJ021_04365, A0A328B254)
  6-phospho-D-glucono-1,5-lactone + H2O = 6-phospho-D-gluconate + H(+) [RHEA:12556]

Pathway: pentose phosphate pathway (carbohydrate degradation) in Phenylobacterium hankyongense.
